Organism: Danio rerio

Ligands in cell-cell communication lists:
- nrxn1a (Neurexin-1a): listed by ConnectomeDB2025; inferred from the human pair; PMID 17042500
- nrxn1b (Neurexin-1b): listed by CellChatDB; NRXN signalling; cell-cell contact; KEGG: mmu04514
- nrxn2a: listed by ConnectomeDB2025; inferred from the human pair; PMID 21424692
- nrxn3a (Neurexin-3a): listed by CellChatDB; NRXN signalling; cell-cell contact; KEGG: mmu04514

Receptor: nlgn2a